One subsystem of EMBL GEMs Alicyclobacillus macrosporangiidus CPP55, a genome-scale metabolic model of Alicyclobacillus macrosporangiidus CPP55: 8 reactions and 8 genes.
The model file names no subsystems; reactions are grouped by the subsystem or pathway that their identifiers have in BiGG, VMH, KEGG or MetaCyc, so a group may be only a fragment of its pathway.

reaction | equation | compartment | EC | gene rule | PMID
4 hydroxyphenylacetate 3 monooxygenase FADH2 | FADH2 + O2 + 4-Hydroxyphenylacetate → FAD + H2O + 3-4-Dihydroxyphenylacetate | cytosol | 1.14.14.9 | WP_029422872.1 | -
3 4 dihydroxyphenylacetate 2 3 dioxygenase | O2 + 3-4-Dihydroxyphenylacetate → H+ + 2-Hydroxy-5-carboxymethylmuconate-Semialdehyde | cytosol | 1.13.11.15 | WP_029423012.1 | -
4 carboxy 2 hydroxymuconate 6 semialdehyde dehydrogenase | H2O + NAD+ + 2-Hydroxy-5-carboxymethylmuconate-Semialdehyde → 2 H+ + NADH + 5-Carboxymethyl-2-hydroxymuconate | cytosol | 1.2.1.60 | WP_029422422.1 or WP_081841311.1 | -
5 carboxymethyl 2 hydroxymuconate delta isomerase | 5-Carboxymethyl-2-hydroxymuconate → 5-Carboxy-2-oxohept-3-enedioate | cytosol | 5.3.3.10 | WP_051663101.1 | -
5 carboxy 2 oxohept 3 enedioate decarboxylation | H+ + 5-Carboxy-2-oxohept-3-enedioate → CO2 + 2-Hydroxyhepta-2-4-dienedioate | cytosol | - | WP_029421248.1 | -
2hh24dd hydratase | H2O + 2-Hydroxyhepta-2-4-dienedioate → 4-Hydroxy-2-ketopimelate | cytosol | - | - | -
4h2kpi Lyase | 4-Hydroxy-2-ketopimelate → Pyruvate + Succinic semialdehyde | cytosol | 4.1.2.52 | WP_081841651.1 | -
4 hydroxyphenylacetate 3 monooxygenase nadh | H+ + NADH + O2 + 4-Hydroxyphenylacetate → H2O + NAD+ + 3-4-Dihydroxyphenylacetate | cytosol | 1.14.14.9 | WP_029420023.1 or WP_029422872.1 or (WP_029420023.1 and WP_029422872.1) | -

Subsystem: 4 hydroxyphenylacetate catabolism